Fatty acid activation in Geodermatophilus ruber DSM 45317
Subsystem of EMBL GEMs Geodermatophilus ruber DSM 45317, a genome-scale metabolic model of Geodermatophilus ruber DSM 45317. It holds 3 reactions and 5 genes.
The model file names no subsystems; reactions are grouped by the subsystem or pathway that their identifiers have in BiGG, VMH, KEGG or MetaCyc, so a group may be only a fragment of its pathway.

reaction | equation | compartment | EC | gene rule | PMID
FACOAL160: Fatty acid  CoA ligase  hexadecanoate | ATP + Coenzyme A + Hexadecanoate (n-C16:0) → AMP + Palmitoyl-CoA (n-C16:0CoA) + Diphosphate | cytosol | 6.2.1.3 | WP_091320285.1 or WP_091321713.1 or WP_091322532.1 or WP_091323005.1 or WP_091328545.1 | -
FACOAL161: Fatty acid  CoA ligase  hexadecenoate | ATP + Coenzyme A + Hexadecenoate (n-C16:1) → AMP + Hexadecenoyl-CoA (n-C16:1CoA) + Diphosphate | cytosol | - | WP_091320285.1 or WP_091323005.1 or WP_091328545.1 | -
FACOAL181: Fatty acid  CoA ligase  octadecenoate | ATP + Coenzyme A + Octadecenoate (n-C18:1) → AMP + Octadecenoyl-CoA (n-C18:1CoA) + Diphosphate | cytosol | - | WP_091320285.1 or WP_091323005.1 or WP_091328545.1 | -

Genes: WP_091320285.1, WP_091321713.1, WP_091322532.1, WP_091323005.1, WP_091328545.1